Regulon: Peaxi162Scf00007g00823 targets
Species: Petunia axillaris
Database: PlantRegMap
Method: promoter scan with the factor's binding motif, no further support

Genes with the motif in their promoter (361):
Peaxi162Scf00071g00022, Peaxi162Scf00392t00031, Peaxi162Scf00028g00208, Peaxi162Scf00195g00313, Peaxi162Scf00129g00734, Peaxi162Scf00128g00033, Peaxi162Scf00062g00929, Peaxi162Scf00311g01422, Peaxi162Scf00299g00347, Peaxi162Scf00966g00124, Peaxi162Scf00643g00641, Peaxi162Scf00329g00037, Peaxi162Scf00763g00232, Peaxi162Scf00417g01211, Peaxi162Scf00104g00013, Peaxi162Scf00358g00512, Peaxi162Scf00379g00087, Peaxi162Scf00160g01034, Peaxi162Scf00027g00138, Peaxi162Scf00038g01239, Peaxi162Scf00673g00448, Peaxi162Scf00016g01533, Peaxi162Scf00168g01740, Peaxi162Scf00523g00112, Peaxi162Scf00258g00821,
Peaxi162Scf00097g02320, Peaxi162Scf01542g00010, Peaxi162Scf00121g02312, Peaxi162Scf00563g00007, Peaxi162Scf00314g00515, Peaxi162Scf00061g00031, Peaxi162Scf01092g00128, Peaxi162Scf00217g00811, Peaxi162Scf00211g00164, Peaxi162Scf00122g01722, Peaxi162Scf00166g00933, Peaxi162Scf01181g00019, Peaxi162Scf00252g00020, Peaxi162Scf00069g00117, Peaxi162Scf00915g00029, Peaxi162Scf00074g01411, Peaxi162Scf01003g00013, Peaxi162Scf00917g00026, Peaxi162Scf00450g00614, Peaxi162Scf00548g00321, Peaxi162Scf00814g00221, Peaxi162Scf01013g00022, Peaxi162Scf00319g00815, Peaxi162Scf00066g00082, Peaxi162Scf00517g00519,
Peaxi162Scf00049g01318, Peaxi162Scf00658g00067, Peaxi162Scf00319g00915, Peaxi162Scf00540g00620, Peaxi162Scf00559g00032, Peaxi162Scf00340g00088, Peaxi162Scf00526g00821, Peaxi162Scf00159g00823, Peaxi162Scf00009g00285, Peaxi162Scf00629g00311, Peaxi162Scf00009g01526, Peaxi162Scf00017g00244, Peaxi162Scf00661g00523, Peaxi162Scf00984g00118, Peaxi162Scf00025g02015, Peaxi162Scf00177g00416, Peaxi162Scf00159g00824, Peaxi162Scf00747g00120, Peaxi162Scf01178g00015, Peaxi162Scf00479g00114, Peaxi162Scf00045g01451, Peaxi162Scf00912g00019, Peaxi162Scf01558g00018, Peaxi162Scf00304g01020, Peaxi162Scf00647g00324,
Peaxi162Scf00185g00820, Peaxi162Scf00160g01745, Peaxi162Scf00430g00054, Peaxi162Scf00385g00310, Peaxi162Scf00060g02815, Peaxi162Scf00548g00317, Peaxi162Scf00257g00218, Peaxi162Scf00064g00025, Peaxi162Scf00525g00058, Peaxi162Scf00332g00029, Peaxi162Scf00189g00118, Peaxi162Scf00813g00223, Peaxi162Scf00354g00112, Peaxi162Scf00013g00839, Peaxi162Scf00094g00138, Peaxi162Scf01313g10029, Peaxi162Scf00368g00614, Peaxi162Scf00089g00130, Peaxi162Scf00618g00220, Peaxi162Scf00170g01343, Peaxi162Scf00568g00416, Peaxi162Scf01111t00011, Peaxi162Scf00161g00157, Peaxi162Scf00101g00092, Peaxi162Scf01328g00009,
Peaxi162Scf00271g00524, Peaxi162Scf00921g00231, Peaxi162Scf00595t00002, Peaxi162Scf00486g00002, Peaxi162Scf00030g00045, Peaxi162Scf00683g00022, Peaxi162Scf00986g00114, Peaxi162Scf00001g04911, Peaxi162Scf00130g01138, Peaxi162Scf00299g00019, Peaxi162Scf00004g04219, Peaxi162Scf00160g00114, Peaxi162Scf00371g00312, Peaxi162Scf00584g00014, Peaxi162Scf00078g00748, Peaxi162Scf00017g03254, Peaxi162Scf00301g00113, Peaxi162Scf00314g00625, Peaxi162Scf00416g00417, Peaxi162Scf00594g00523, Peaxi162Scf00828g00116, Peaxi162Scf00394g00021, Peaxi162Scf00122g00723, Peaxi162Scf00141g01118, Peaxi162Scf00258g00114,
Peaxi162Scf00841g00210, Peaxi162Scf00126g01030, Peaxi162Scf00207g00642, Peaxi162Scf01088g00005, Peaxi162Scf00359g00321, Peaxi162Scf00460g00014, Peaxi162Scf00014g00192, Peaxi162Scf00154g00321, Peaxi162Scf00878g00014, Peaxi162Scf00786g00012, Peaxi162Scf00565g00510, Peaxi162Scf00738g00220, Peaxi162Scf00298g00055, Peaxi162Scf00825g00424, Peaxi162Scf00296g00067, Peaxi162Scf00665g00340, Peaxi162Scf00418g00116, Peaxi162Scf01312g00009, Peaxi162Scf01120g00002, Peaxi162Scf00390g00327, Peaxi162Scf00953g00216, Peaxi162Scf00400g00511, Peaxi162Scf00493g00012, Peaxi162Scf00062g00128, Peaxi162Scf00489g00022,
Peaxi162Scf00307g01423, Peaxi162Scf00008g00025, Peaxi162Scf00114g00116, Peaxi162Scf00013g03324, Peaxi162Scf00089g01227, Peaxi162Scf00073g01825, Peaxi162Scf00362g00144, Peaxi162Scf00165g00142, Peaxi162Scf00308g00815, Peaxi162Scf01049g00011, Peaxi162Scf00131g00208, Peaxi162Scf00133g00166, Peaxi162Scf00058g00819, Peaxi162Scf00114g00811, Peaxi162Scf00102g00165, Peaxi162Scf00683g00137, Peaxi162Scf00978g00217, Peaxi162Scf00382g00217, Peaxi162Scf00007g01328, Peaxi162Scf00786g00442, Peaxi162Scf00128g00842, Peaxi162Scf00128g01626, Peaxi162Scf00153g01324, Peaxi162Scf00493g00439, Peaxi162Scf00029g02524,
Peaxi162Scf00684g00210, Peaxi162Scf00124g00817, Peaxi162Scf00001g00403, Peaxi162Scf00004g00378, Peaxi162Scf00016g10015, Peaxi162Scf00331g00001, Peaxi162Scf00340g00069, Peaxi162Scf00796g00213, Peaxi162Scf00569g00116, Peaxi162Scf00842g00325, Peaxi162Scf00016g00430, Peaxi162Scf00360g00314, Peaxi162Scf00635g00018, Peaxi162Scf00186g01311, Peaxi162Scf00130g00417, Peaxi162Scf00368g00115, Peaxi162Scf00595t00001, Peaxi162Scf00007g00223, Peaxi162Scf00928g00213, Peaxi162Scf00179g00011, Peaxi162Scf00016g02843, Peaxi162Scf01390g00035, Peaxi162Scf00259g00009, Peaxi162Scf00201g00133, Peaxi162Scf00254g00712,
Peaxi162Scf00009g02523, Peaxi162Scf00053g02216, Peaxi162Scf00328g00525, Peaxi162Scf00012g01921, Peaxi162Scf00211g00089, Peaxi162Scf00520g00039, Peaxi162Scf00129g01334, Peaxi162Scf00153g00138, Peaxi162Scf00780g01013, Peaxi162Scf00079g00194, Peaxi162Scf00001g03324, Peaxi162Scf00856t00001, Peaxi162Scf00711g00113, Peaxi162Scf00460t00031, Peaxi162Scf00038g00615, Peaxi162Scf01012g00123, Peaxi162Scf00769g00011, Peaxi162Scf00316g00008, Peaxi162Scf00538g00714, Peaxi162Scf00015g00013, Peaxi162Scf00068g00034, Peaxi162Scf00166g00826, Peaxi162Scf00536g00415, Peaxi162Scf00064g00737, Peaxi162Scf00202g00010,
Peaxi162Scf01972g00023, Peaxi162Scf00064g00329, Peaxi162Scf00921g00111, Peaxi162Scf00496g00061, Peaxi162Scf00689g00539, Peaxi162Scf00082g00013, Peaxi162Scf00082g01315, Peaxi162Scf00182g01126, Peaxi162Scf00385g00411, Peaxi162Scf00658g00726, Peaxi162Scf00007g01627, Peaxi162Scf00592g00448, Peaxi162Scf00014g00030, Peaxi162Scf00224g00118, Peaxi162Scf00058g00014, Peaxi162Scf00141g01331, Peaxi162Scf00095g00913, Peaxi162Scf00050g02225, Peaxi162Scf00723g00026, Peaxi162Scf00103g00518, Peaxi162Scf00032g00063, Peaxi162Scf00192g00149, Peaxi162Scf00084g00718, Peaxi162Scf00705g00617, Peaxi162Scf00254g00013,
Peaxi162Scf00434g00728, Peaxi162Scf00544g00117, Peaxi162Scf00047g00922, Peaxi162Scf00294g00211, Peaxi162Scf00211g00235, Peaxi162Scf00444g00412, Peaxi162Scf00445g00614, Peaxi162Scf01039g00228, Peaxi162Scf00062g00710, Peaxi162Scf00318g00322, Peaxi162Scf00479g00037, Peaxi162Scf00024g00213, Peaxi162Scf00407g00056, Peaxi162Scf01141g00027, Peaxi162Scf00801g00048, Peaxi162Scf00272g00002, Peaxi162Scf00274g00026, Peaxi162Scf00169g00012, Peaxi162Scf00284g00077, Peaxi162Scf00325g00025, Peaxi162Scf00166g00727, Peaxi162Scf00553g00539, Peaxi162Scf00038g00521, Peaxi162Scf00801g00061, Peaxi162Scf00362g00725,
Peaxi162Scf00028g00302, Peaxi162Scf00345g00029, Peaxi162Scf00080g01316, Peaxi162Scf00241g10022, Peaxi162Scf00646g00012, Peaxi162Scf00351g00074, Peaxi162Scf00444g00424, Peaxi162Scf00466g00002, Peaxi162Scf00150g00132, Peaxi162Scf00451g00420, Peaxi162Scf00001g01039, Peaxi162Scf00389g00939, Peaxi162Scf00064g01014, Peaxi162Scf00011g01724, Peaxi162Scf00786g00328, Peaxi162Scf01385g00011, Peaxi162Scf00084g00519, Peaxi162Scf00598g00085, Peaxi162Scf00921g00135, Peaxi162Scf00185g00816, Peaxi162Scf00237g01510, Peaxi162Scf00013g00333, Peaxi162Scf00952g00311, Peaxi162Scf00756g00433, Peaxi162Scf00113g00222,
Peaxi162Scf00485g00412, Peaxi162Scf00165g01320, Peaxi162Scf00690g00216, Peaxi162Scf00016g02029, Peaxi162Scf00700g00017, Peaxi162Scf00020g00082, Peaxi162Scf00955g00216, Peaxi162Scf00207g00133, Peaxi162Scf00793g00314, Peaxi162Scf00365g00087, Peaxi162Scf00083g01925, Peaxi162Scf00080g01212, Peaxi162Scf00129g01325, Peaxi162Scf00683g00158, Peaxi162Scf00211g01722, Peaxi162Scf00252g00311, Peaxi162Scf00692g00610, Peaxi162Scf00159g01025, Peaxi162Scf00068g01814, Peaxi162Scf00624g00046, Peaxi162Scf00203g00069, Peaxi162Scf00042g02522, Peaxi162Scf00037g00521, Peaxi162Scf00008g01821, Peaxi162Scf00194g00322,
Peaxi162Scf00233g00105, Peaxi162Scf00004g01513, Peaxi162Scf01327g00130, Peaxi162Scf00285g00819, Peaxi162Scf00229g01212, Peaxi162Scf01184g00004, Peaxi162Scf00074g01129, Peaxi162Scf00554g00416, Peaxi162Scf00714g00330, Peaxi162Scf00756g00005, Peaxi162Scf00788g00215, Peaxi162Scf00311g00116, Peaxi162Scf00092g01118, Peaxi162Scf01257g00006, Peaxi162Scf00001g00510, Peaxi162Scf00720g00044, Peaxi162Scf00129g00742, Peaxi162Scf00318g00323, Peaxi162Scf00057g02723, Peaxi162Scf00052g00210, Peaxi162Scf00519g00710, Peaxi162Scf00020g00002, Peaxi162Scf00216g01425, Peaxi162Scf00247g00721, Peaxi162Scf00237g00149,
Peaxi162Scf00595g00004, Peaxi162Scf00149g00222, Peaxi162Scf00559g00213, Peaxi162Scf00740g00140, Peaxi162Scf00030g00042, Peaxi162Scf00408g00849, Peaxi162Scf00160g01644, Peaxi162Scf00153g00091, Peaxi162Scf00411g00817, Peaxi162Scf00039g01234, Peaxi162Scf00335g01513
